A KEGG organism pathway
Organism: Chryseobacterium fluminis (Prokaryotes > Bacteria > Bacteroidota > Chryseobacterium)
Projected from a reference pathway through KEGG orthologs, so not all of it need apply to this organism.

Reactions
- L-Glutamate => gamma-L-Glutamyl-L-cysteine. ATP + L-Glutamate + L-Cysteine <=> ADP + Orthophosphate + gamma-L-Glutamyl-L-cysteine (R00894, EC 6.3.2.2). Catalysed by glutamate---cysteine ligase / carboxylate-amine ligase: ODZ84_03270.
- Glutathione => Glutathione disulfide. Hydrogen peroxide + 2 Glutathione <=> Glutathione disulfide + 2 H2O (R00274, EC 1.11.1.9). Catalysed by glutathione peroxidase: ODZ84_02675.
- Glutathione => Cys-Gly + L-Glutamate. Glutathione + H2O <=> Cys-Gly + L-Glutamate (R00494, EC 3.4.19.13). Catalysed by gamma-glutamyltranspeptidase / glutathione hydrolase: ggt (ODZ84_21620).
- Cys-Gly => Glycine + L-Cysteine. Cys-Gly + H2O <=> L-Cysteine + Glycine (R00899, EC 3.4.11.1, 3.4.13.-). Catalysed by leucyl aminopeptidase: ODZ84_03250; dipeptidase D: ODZ84_19280.
- Glutathione + L-Amino acid => (5-L-Glutamyl)-L-amino acid + Cys-Gly. Glutathione + L-Amino acid <=> Cys-Gly + (5-L-Glutamyl)-L-amino acid (R01262, EC 2.3.2.2). Catalysed by gamma-glutamyltranspeptidase / glutathione hydrolase: ggt.
- R-S-Glutathione => R-S-Cysteinylglycine + L-Glutamate. R-S-Glutathione + H2O <=> R-S-Cysteinylglycine + L-Glutamate (R03916, EC 2.3.2.2). Catalysed by gamma-glutamyltranspeptidase / glutathione hydrolase: ggt.
- R-S-Cysteinylglycine => S-Substituted L-cysteine + Glycine. R-S-Cysteinylglycine + H2O <=> S-Substituted L-cysteine + Glycine (R04951, EC 3.4.11.1, 3.4.13.-). Catalysed by leucyl aminopeptidase: ODZ84_03250; dipeptidase D: ODZ84_19280.
- NADP+ => NADPH. Isocitrate + NADP+ <=> 2-Oxoglutarate + CO2 + NADPH + H+ (R00267, EC 1.1.1.42). Catalysed by isocitrate dehydrogenase: ODZ84_04470.
- NADP+ => NADPH. 6-Phospho-D-gluconate + NADP+ <=> D-Ribulose 5-phosphate + CO2 + NADPH + H+ (R01528, EC 1.1.1.44). Catalysed by 6-phosphogluconate dehydrogenase: gndA (ODZ84_22485).
- NADP+ => NADPH. beta-D-Glucose 6-phosphate + NADP+ <=> D-Glucono-1,5-lactone 6-phosphate + NADPH + H+ (R02736, EC 1.1.1.363, 1.1.1.49). Catalysed by glucose-6-phosphate 1-dehydrogenase: zwf (ODZ84_22490).

The pathway described above: Glutathione metabolism - Chryseobacterium fluminis
KEGG pathway cflu00480
Class: Metabolism > Metabolism of other amino acids
